Glutathione metabolism - Propioniciclava sp. MC1595
KEGG pathway brt00480
Organism: Propioniciclava sp. MC1595 (Prokaryotes > Bacteria > Actinomycetota > Propioniciclava)
Genes are placed on KEGG's reference pathway by orthology. The organism may not use every step.
Class: Metabolism > Metabolism of other amino acids

## Reactions
- gamma-L-Glutamyl-L-cysteine => Glutathione. ATP + gamma-L-Glutamyl-L-cysteine + Glycine <=> ADP + Orthophosphate + Glutathione (R00497, EC 6.3.2.3). Catalysed by glutathione synthase: J4N02_09985.
- NADPH + Glutathione disulfide => NADP+ + Glutathione. 2 Glutathione + NADP+ <=> Glutathione disulfide + NADPH + H+ (R00115, EC 1.8.1.7). Catalysed by glutathione reductase (NADPH): J4N02_00285.
- Glutathione => Glutathione disulfide. Hydrogen peroxide + 2 Glutathione <=> Glutathione disulfide + 2 H2O (R00274, EC 1.11.1.9). Catalysed by glutathione peroxidase: J4N02_00665.
- Glutathione => Cys-Gly + L-Glutamate. Glutathione + H2O <=> Cys-Gly + L-Glutamate (R00494, EC 3.4.19.13). Catalysed by gamma-glutamyltranspeptidase / glutathione hydrolase: J4N02_15575.
- Cys-Gly => Glycine + L-Cysteine. Cys-Gly + H2O <=> L-Cysteine + Glycine (R00899, EC 3.4.11.1, 3.4.11.2). Catalysed by leucyl aminopeptidase: J4N02_05320, J4N02_15850; aminopeptidase N: pepN (J4N02_10675).
- Glutathione + L-Amino acid => (5-L-Glutamyl)-L-amino acid + Cys-Gly. Glutathione + L-Amino acid <=> Cys-Gly + (5-L-Glutamyl)-L-amino acid (R01262, EC 2.3.2.2). Catalysed by gamma-glutamyltranspeptidase / glutathione hydrolase: J4N02_15575.
- R-S-Glutathione => R-S-Cysteinylglycine + L-Glutamate. R-S-Glutathione + H2O <=> R-S-Cysteinylglycine + L-Glutamate (R03916, EC 2.3.2.2). Catalysed by gamma-glutamyltranspeptidase / glutathione hydrolase: J4N02_15575.
- R-S-Cysteinylglycine => S-Substituted L-cysteine + Glycine. R-S-Cysteinylglycine + H2O <=> S-Substituted L-cysteine + Glycine (R04951, EC 3.4.11.1, 3.4.11.2). Catalysed by leucyl aminopeptidase: J4N02_05320, J4N02_15850; aminopeptidase N: pepN.
- NADP+ => NADPH. Isocitrate + NADP+ <=> 2-Oxoglutarate + CO2 + NADPH + H+ (R00267, EC 1.1.1.42). Catalysed by isocitrate dehydrogenase: J4N02_04800.
- NADP+ => NADPH. 6-Phospho-D-gluconate + NADP+ <=> D-Ribulose 5-phosphate + CO2 + NADPH + H+ (R01528, EC 1.1.1.44). Catalysed by 6-phosphogluconate dehydrogenase: gndA (J4N02_10725), gnd (J4N02_13140).
- NADP+ => NADPH. beta-D-Glucose 6-phosphate + NADP+ <=> D-Glucono-1,5-lactone 6-phosphate + NADPH + H+ (R02736, EC 1.1.1.363, 1.1.1.49). Catalysed by glucose-6-phosphate 1-dehydrogenase: J4N02_02950, J4N02_05870.
